# maker-scaffold6004-snap-gene-1.60 targets

Organism: Eragrostis tef
Source: PlantRegMap
Method: promoter scan with the factor's binding motif, no further support

Genes with the motif in their promoter (231):
maker-scaffold7493-snap-gene-0.12, maker-scaffold1052-augustus-gene-0.34, maker-scaffold2360-snap-gene-0.53, maker-scaffold5913-snap-gene-2.42, maker-scaffold10208-snap-gene-0.45, maker-scaffold3894-augustus-gene-0.17, maker-scaffold21638-snap-gene-0.5, maker-scaffold1272-augustus-gene-1.43, augustus_masked-scaffold4803-abinit-gene-0.2, maker-scaffold11719-augustus-gene-0.17, augustus_masked-scaffold16025-abinit-gene-0.4, maker-scaffold6398-snap-gene-0.39, snap_masked-scaffold1464-abinit-gene-0.22, maker-scaffold7202-snap-gene-0.38, maker-scaffold5399-augustus-gene-0.30, maker-scaffold17543-augustus-gene-0.10, maker-scaffold4842-snap-gene-1.45, maker-scaffold4829-augustus-gene-1.17, maker-scaffold9774-snap-gene-0.21, maker-scaffold3272-augustus-gene-0.32, maker-scaffold442-snap-gene-1.44, maker-scaffold941-augustus-gene-0.37, maker-scaffold2133-snap-gene-0.31, snap_masked-scaffold5181-abinit-gene-1.6, maker-scaffold2113-snap-gene-1.23,
maker-scaffold4939-snap-gene-0.7, maker-scaffold9888-augustus-gene-0.4, maker-scaffold7787-augustus-gene-0.27, maker-scaffold2172-snap-gene-0.26, maker-scaffold1605-augustus-gene-0.30, maker-scaffold1727-augustus-gene-0.31, snap_masked-scaffold2214-abinit-gene-0.20, maker-scaffold10133-augustus-gene-0.40, augustus_masked-scaffold7587-abinit-gene-0.4, maker-scaffold6306-snap-gene-0.49, maker-scaffold3710-snap-gene-1.18, maker-scaffold2754-augustus-gene-0.30, maker-scaffold469-augustus-gene-0.23, maker-scaffold3116-snap-gene-2.50, maker-scaffold5727-augustus-gene-0.20, maker-scaffold19468-augustus-gene-0.4, maker-scaffold3078-snap-gene-3.55, maker-scaffold5912-snap-gene-0.46, augustus_masked-scaffold3997-abinit-gene-1.3, maker-scaffold1044-augustus-gene-1.44, maker-scaffold983-augustus-gene-0.33, maker-scaffold5792-augustus-gene-1.20, maker-scaffold1668-snap-gene-0.43, maker-scaffold8520-snap-gene-0.35, maker-scaffold7707-augustus-gene-0.32,
maker-scaffold2563-snap-gene-0.51, maker-scaffold111-snap-gene-1.22, augustus_masked-scaffold2052-abinit-gene-0.11, maker-scaffold2252-snap-gene-0.59, maker-scaffold15891-snap-gene-0.13, maker-scaffold8032-augustus-gene-0.18, maker-scaffold588-snap-gene-0.35, maker-scaffold8991-snap-gene-0.33, snap_masked-scaffold8478-abinit-gene-0.29, augustus_masked-scaffold1860-abinit-gene-0.5, maker-scaffold4264-augustus-gene-1.24, maker-scaffold3654-snap-gene-1.45, maker-scaffold8560-snap-gene-0.12, maker-scaffold1886-augustus-gene-1.43, maker-scaffold9504-snap-gene-0.45, maker-scaffold6361-snap-gene-1.7, maker-scaffold4194-snap-gene-1.47, snap_masked-scaffold883-abinit-gene-1.23, maker-scaffold46-augustus-gene-0.31, maker-scaffold4853-snap-gene-0.34, maker-scaffold1134-snap-gene-0.25, maker-scaffold8624-augustus-gene-0.16, maker-scaffold3204-augustus-gene-0.31, maker-scaffold8928-snap-gene-0.14, maker-scaffold1913-augustus-gene-1.38,
maker-scaffold1256-snap-gene-1.47, snap_masked-scaffold2840-abinit-gene-1.37, maker-scaffold370-augustus-gene-0.19, maker-scaffold2244-augustus-gene-2.26, snap_masked-scaffold7707-abinit-gene-0.15, maker-scaffold6631-augustus-gene-0.32, maker-scaffold825-snap-gene-0.29, snap_masked-scaffold13848-abinit-gene-0.8, maker-scaffold553-augustus-gene-1.37, maker-scaffold5975-augustus-gene-0.49, maker-scaffold2897-augustus-gene-0.24, maker-scaffold485-snap-gene-0.29, maker-scaffold9713-augustus-gene-0.43, maker-scaffold3802-augustus-gene-0.13, maker-scaffold6031-augustus-gene-0.57, maker-scaffold5505-snap-gene-0.33, maker-scaffold365-snap-gene-0.38, maker-scaffold4585-augustus-gene-1.38, maker-scaffold12-augustus-gene-0.47, maker-scaffold4978-augustus-gene-0.27, maker-scaffold3724-snap-gene-0.64, maker-scaffold3727-augustus-gene-2.15, maker-scaffold1235-snap-gene-0.35, maker-scaffold5448-augustus-gene-0.19, maker-scaffold572-snap-gene-1.45,
maker-scaffold7268-augustus-gene-0.42, maker-scaffold6201-augustus-gene-0.21, maker-scaffold18744-augustus-gene-0.10, augustus_masked-scaffold5490-abinit-gene-0.6, maker-scaffold139-snap-gene-0.20, maker-scaffold12643-snap-gene-0.13, maker-scaffold8141-augustus-gene-0.9, maker-scaffold4989-snap-gene-0.50, maker-scaffold984-snap-gene-1.45, maker-scaffold13848-snap-gene-0.11, snap_masked-scaffold4497-abinit-gene-0.6, maker-scaffold4696-augustus-gene-1.41, maker-scaffold4349-augustus-gene-1.37, maker-scaffold6539-augustus-gene-1.10, snap_masked-scaffold7499-abinit-gene-0.25, maker-scaffold2850-augustus-gene-0.33, maker-scaffold4829-augustus-gene-0.47, maker-scaffold4959-augustus-gene-1.34, maker-scaffold653-augustus-gene-0.29, maker-scaffold9042-snap-gene-0.44, maker-scaffold783-snap-gene-0.32, maker-scaffold346-augustus-gene-4.12, maker-scaffold434-snap-gene-2.21, maker-scaffold442-snap-gene-0.49, augustus_masked-scaffold5985-abinit-gene-0.7,
maker-scaffold404-augustus-gene-1.25, maker-scaffold1820-snap-gene-0.51, augustus_masked-scaffold21-abinit-gene-3.19, maker-scaffold328-snap-gene-0.35, maker-scaffold17886-augustus-gene-0.10, snap_masked-scaffold415-abinit-gene-1.6, snap_masked-scaffold735-abinit-gene-0.28, maker-scaffold4451-augustus-gene-2.56, snap_masked-scaffold4814-abinit-gene-0.17, augustus_masked-scaffold8814-abinit-gene-0.5, maker-scaffold2079-snap-gene-0.34, maker-scaffold6210-snap-gene-0.17, maker-scaffold2906-snap-gene-1.45, maker-scaffold2244-augustus-gene-2.34, maker-scaffold3705-snap-gene-0.35, maker-scaffold17330-augustus-gene-0.11, maker-scaffold5926-augustus-gene-0.34, maker-scaffold2745-augustus-gene-1.10, maker-scaffold6823-augustus-gene-0.34, maker-scaffold1418-augustus-gene-0.34, maker-scaffold6047-augustus-gene-0.15, snap_masked-scaffold587-abinit-gene-2.11, augustus_masked-scaffold13740-abinit-gene-0.1, maker-scaffold1822-augustus-gene-1.36, maker-scaffold119-snap-gene-0.18,
maker-scaffold2397-snap-gene-0.39, maker-scaffold2751-snap-gene-0.13, maker-scaffold1942-augustus-gene-1.34, maker-scaffold2814-augustus-gene-0.25, maker-scaffold10865-augustus-gene-0.50, maker-scaffold21566-augustus-gene-0.2, maker-scaffold3522-augustus-gene-1.54, maker-scaffold8372-snap-gene-1.18, maker-scaffold5644-augustus-gene-0.30, snap_masked-scaffold9992-abinit-gene-0.12, augustus_masked-scaffold461-abinit-gene-2.2, snap_masked-scaffold8879-abinit-gene-0.19, maker-scaffold3779-augustus-gene-0.17, maker-scaffold2730-snap-gene-0.40, maker-scaffold1334-augustus-gene-0.40, maker-scaffold4431-augustus-gene-1.35, maker-scaffold15645-augustus-gene-0.5, maker-scaffold616-augustus-gene-2.44, snap_masked-scaffold7183-abinit-gene-0.10, maker-scaffold9309-augustus-gene-0.12, augustus_masked-scaffold2466-abinit-gene-0.3, maker-scaffold8281-augustus-gene-0.35, maker-scaffold4116-augustus-gene-0.32, maker-scaffold7658-snap-gene-0.27, snap_masked-scaffold787-abinit-gene-0.9,
maker-scaffold17555-augustus-gene-0.17, maker-scaffold5730-snap-gene-0.39, maker-scaffold10642-snap-gene-0.0, maker-scaffold2787-augustus-gene-1.39, maker-scaffold6383-augustus-gene-1.44, maker-scaffold17955-augustus-gene-0.23, augustus_masked-scaffold1155-abinit-gene-1.8, snap_masked-scaffold3590-abinit-gene-0.23, maker-scaffold4128-augustus-gene-0.36, augustus_masked-scaffold3435-abinit-gene-1.6, maker-scaffold346-snap-gene-1.50, snap_masked-scaffold296-abinit-gene-2.13, maker-scaffold2807-augustus-gene-0.38, maker-scaffold882-augustus-gene-0.30, maker-scaffold5617-snap-gene-0.51, maker-scaffold73-augustus-gene-0.41, maker-scaffold8292-snap-gene-0.39, maker-scaffold1795-augustus-gene-0.29, maker-scaffold5830-augustus-gene-0.22, augustus_masked-scaffold988-abinit-gene-0.5, maker-scaffold2295-snap-gene-0.15, maker-scaffold3333-augustus-gene-0.40, maker-scaffold118-augustus-gene-2.34, snap_masked-scaffold1886-abinit-gene-0.21, maker-scaffold3746-augustus-gene-0.20,
maker-scaffold620-augustus-gene-0.22, maker-scaffold271-augustus-gene-0.30, maker-scaffold5062-snap-gene-1.24, maker-scaffold582-augustus-gene-0.30, augustus_masked-scaffold456-abinit-gene-1.0, maker-scaffold174-augustus-gene-0.27, maker-scaffold9926-snap-gene-0.63, snap_masked-scaffold3715-abinit-gene-0.18, maker-scaffold5505-augustus-gene-0.27, maker-scaffold5315-snap-gene-2.17, maker-scaffold5060-augustus-gene-1.16, maker-scaffold3081-snap-gene-1.22, maker-scaffold6369-snap-gene-0.25, maker-scaffold4802-augustus-gene-1.25, maker-scaffold867-snap-gene-1.32, augustus_masked-scaffold398-abinit-gene-1.22, maker-scaffold4106-snap-gene-1.48, maker-scaffold6672-augustus-gene-0.27, maker-scaffold26-snap-gene-0.27, maker-scaffold2666-augustus-gene-0.20, maker-scaffold868-snap-gene-1.30, maker-scaffold2602-augustus-gene-0.39, maker-scaffold4490-augustus-gene-0.41, snap_masked-scaffold58-abinit-gene-0.22, maker-scaffold2443-augustus-gene-0.37,
snap_masked-scaffold4944-abinit-gene-0.10, maker-scaffold304-augustus-gene-1.36, snap_masked-scaffold3842-abinit-gene-1.15, maker-scaffold66-snap-gene-0.17, maker-scaffold8891-augustus-gene-0.34, maker-scaffold1669-augustus-gene-3.37
